Lipid metabolism > glycerolipid biosynthesis > triacylglycerol > acyl-CoA:diacylglycerol acyltransferase activities > cytosolic acyl-CoA:diacylglycerol acyltransferase (DGAT3)
Zea mays, MapMan bin assignment (PLAZA 5.0)

Identifier: 5.2.3.1.3
Parent bin: Lipid metabolism > glycerolipid biosynthesis > triacylglycerol > acyl-CoA:diacylglycerol acyltransferase activities

Genes assigned to this bin (1):
- LOC100276511 (uncharacterized LOC100276511)
